vernolate biosynthesis I

Organism: Oropetium thomaeum
Source: OthomaeumCyc enzyme list, placed on PMN pathways by enzyme name (computationally predicted pathway/genome database)

Identifier: PWY-6014
Synonyms: vernolic acid biosynthesis I
Pathway class: Vernolate Biosynthesis
Linked pathways: a [glycerolipid]-linoleate -> linoleate biosynthesis I (plants)
Evidence in the reference record: computational

Summary (from the reference record of this pathway):
Vernolic acid is an unusual fatty acid containing an epoxy bond. It was found in high concentration in seed oils of the Vernonia sp, Crepis palaestina as well as Euphorbia lagascae (from 60 up to 75%). Epoxy fatty acids are widely used as plastisizers. Divergent classes of enzymes have been reported to catalyze the synthesis of vernolic acid from linoleic acid. In developing seeds of Euphorbia lagascae, the epoxidation reaction can be catalyzed by a cytochrome P450 which acts on linoleic acid bound to phosphatidylcholine [PMID 8489257] as well as on free linoleic acids [PMID 8267615]. A peroxygenase was also reported in this plant to epoxidize free linoleic acid to vernolic acid [PMID 8267615]. In contrast, in Crepis palaestina, a fatty acid desaturase-like enzyme is involved [PMID 9572738].

Steps:
1. a [glycerolipid]-linoleate + 2 ferrocytochrome b5 + dioxygen + 2 H+ => a [glycerolipid]-vernolate + 2 ferricytochrome b5 + H2O (EC 1.14.18; RXN-9703)
   enzyme: linoleate 12-epoxygenase, encoded by Oropetium_20150105_08694, Oropetium_20150105_15572, Oropetium_20150105_25730, Oropetium_20150105_25731, Oropetium_20150105_02028, Oropetium_20150105_16166, Oropetium_20150105_21611, Oropetium_20150105_16612

Genes (8): Oropetium_20150105_08694, Oropetium_20150105_15572, Oropetium_20150105_25730, Oropetium_20150105_25731, Oropetium_20150105_02028, Oropetium_20150105_16166, Oropetium_20150105_21611, Oropetium_20150105_16612
